# Solute transport > carrier-mediated transport > MFS superfamily > phosphate transporter (PHT4)

Organism: Citrus clementina
Source: MapMan bin assignment (PLAZA 5.0)

Genes assigned to this bin (6):
- LOC18034364 (sodium-dependent phosphate transport protein 1, chloroplastic)
- LOC18034578 (probable anion transporter 5)
- LOC18034617 (probable anion transporter 4, chloroplastic)
- LOC18038968 (probable anion transporter 3, chloroplastic)
- LOC18045889 (ascorbate transporter, chloroplastic)
- LOC18055807 (probable anion transporter 6, chloroplastic)

Identifier: 24.2.2.7
Parent bin: Solute transport > carrier-mediated transport > MFS superfamily
